KBase model GCF_000017225.1: Fatty acid biosynthesis
Organism: Methanococcus maripaludis C7
7 reactions and 1 gene.
The model file names no subsystems; reactions are grouped by the subsystem or pathway that their identifiers have in BiGG, VMH, KEGG or MetaCyc, so a group may be only a fragment of its pathway.

1. fatty-acid--CoA ligase (hexadecenoate), peroxisomal
   ATP + CoA + hexadecenoate => PPi + AMP + Hexadecenoyl-CoA  (cytosol)
   Genes: MMARC7_RS08165

2. Palmitate:CoA ligase (AMP-forming), EC 6.2.1.3
   ATP + CoA + Palmitate => PPi + AMP + H+ + Palmitoyl-CoA  (cytosol)
   Genes: MMARC7_RS08165

3. fatty-acyl-ACP synthase (n-C16:1ACP), mitochondrial
   3 H2O + 3 NADP + CO2 + ACP + Hexadecenoyl-ACP => 3 NADPH + O2 + 2 H+ + Myristoyl-ACP + Malonyl-acyl-carrierprotein-  (cytosol)

4. fatty-acyl-ACP synthase (n-C14:0ACP), mitochondrial
   H2O + 2 NADP + CO2 + Myristoyl-ACP + ACP => 2 NADPH + 2 H+ + Dodecanoyl-ACP + Malonyl-acyl-carrierprotein-  (cytosol)

5. fatty-acid--CoA ligase (tetradecenoate), peroxisomal
   PPi + AMP + Tetradecenoyl-CoA => ATP + CoA + tetradecenoate  (cytosol)

6. fatty-acyl-ACP hydrolase, EC 3.1.2.14
   ocdca + ACP => H2O + Octadecanoyl-ACP  (cytosol)

7. FabH, EC 2.3.1.180
   CoA + CO2 + Acetoacetyl-ACP => Acetyl-CoA + Malonyl-acyl-carrierprotein-  (cytosol)